Organism: Rattus norvegicus (translated from human by orthology)
Evidence: text mining, prediction, high-throughput screens or automatic expansion of pathway diagrams; not curated as such by hand

Text-mined or predicted regulation:
- Transcription factors without a cited paper, each regulates transcription of [this gene product]: A6HC66, Nfkb1, Smad3, Smad4 [RegNetwork, TRED, DoRothEA confidence D]; A6IHU9 [PAZAR, DoRothEA confidence D]

Target: A6HHW0
Identifier: A6HHW0